MapMan bin: Protein modification > phosphorylation > TKL protein kinase superfamily > RLCK-IX receptor-like protein kinase families > receptor-like protein kinase (RLCK-IXa)
Species: Trochodendron aralioides
Database: MapMan bin assignment (PLAZA 5.0)
Identifier: 18.4.1.39.1
Parent bin: Protein modification > phosphorylation > TKL protein kinase superfamily > RLCK-IX receptor-like protein kinase families

Genes assigned to this bin (4):
- TAR623G0470
- TAR371G0203
- TAR636G2295
- TAR365G1111
